Alanine, aspartate and glutamate metabolism - Klebsiella ornithinolytica S12
KEGG pathway ron00250
Organism: Klebsiella ornithinolytica S12 (Prokaryotes > Bacteria > Enterobacteria > Klebsiella)
Derived from the reference map by orthology, which does not show that the pathway is active here.
Class: Metabolism > Amino acid metabolism

GABA (gamma-Aminobutyrate) shunt (module M00027, partly present):
Step 1: L-Glutamate => 4-Aminobutanoate. Reaction R00261. No gene is listed for this step.
Step 2: 4-Aminobutanoate <=> Succinate semialdehyde. 4-Aminobutanoate + 2-Oxoglutarate <=> Succinate semialdehyde + L-Glutamate (R01648, EC 2.6.1.19). Catalysed by 4-aminobutyrate aminotransferase: TE10_00695, TE10_11000.
Step 3: Succinate semialdehyde => Succinate. Succinate semialdehyde + NAD+ + H2O <=> Succinate + NADH + H+ (R00713, EC 1.2.1.16, 1.2.1.24). Catalysed by succinate-semialdehyde dehydrogenase / glutarate-semialdehyde dehydrogenase: TE10_05415, gabD (TE10_07015); succinate-semialdehyde dehydrogenase: TE10_15050. Alternatively: Succinate semialdehyde + NADP+ + H2O <=> Succinate + NADPH + H+ (R00714, EC 1.2.1.16, 1.2.1.79). Catalysed by succinate-semialdehyde dehydrogenase / glutarate-semialdehyde dehydrogenase: TE10_05415, gabD; succinate-semialdehyde dehydrogenase: TE10_15050.

Further reactions:
L-Glutamate <=> Ammonia + 2-Oxoglutarate. L-Glutamate + NAD+ + H2O <=> 2-Oxoglutarate + Ammonia + NADH + H+ (R00243, EC 1.4.1.3). Catalysed by glutamate dehydrogenase (NAD(P)+): TE10_13100.
L-Glutamate <=> Ammonia + 2-Oxoglutarate. L-Glutamate + NADP+ + H2O <=> 2-Oxoglutarate + Ammonia + NADPH + H+ (R00248, EC 1.4.1.13, 1.4.1.3, 1.4.1.4). Catalysed by glutamate dehydrogenase (NAD(P)+): TE10_13100; glutamate dehydrogenase (NADP+): TE10_12175; glutamate synthase (NADPH) large chain: gltB (TE10_25065); glutamate synthase (NADPH) small chain: TE10_25070.
L-Glutamine + 2-Oxoglutarate => L-Glutamate. 2 L-Glutamate + NADP+ <=> L-Glutamine + 2-Oxoglutarate + NADPH + H+ (R00114, EC 1.4.1.13). Catalysed by glutamate synthase (NADPH) large chain: gltB; glutamate synthase (NADPH) small chain: TE10_25070.
L-Glutamate => L-Glutamine. ATP + L-Glutamate + Ammonia <=> ADP + Orthophosphate + L-Glutamine (R00253, EC 6.3.1.2). Catalysed by glutamine synthetase: glnA (TE10_02520).
L-Glutamine => Ammonia + L-Glutamate. L-Glutamine + H2O <=> L-Glutamate + Ammonia (R00256, EC 3.5.1.2, 6.3.5.5). Catalysed by glutaminase: TE10_15045; carbamoyl-phosphate synthase large subunit: carB (TE10_05955); carbamoyl-phosphate synthase small subunit: TE10_05950.
L-Glutamine => Carbamoyl phosphate. 2 ATP + L-Glutamine + HCO3- + H2O <=> 2 ADP + Orthophosphate + L-Glutamate + Carbamoyl phosphate (R00575, EC 6.3.5.5). Catalysed by carbamoyl-phosphate synthase large subunit: carB; carbamoyl-phosphate synthase small subunit: TE10_05950.
2-Oxoglutaramate => 2-Oxoglutarate. 2-Oxoglutaramate + H2O <=> 2-Oxoglutarate + Ammonia (R00269, EC 3.5.1.3). Catalysed by omega-amidase: TE10_06910.
L-Glutamine => D-Glucosamine 6-phosphate. L-Glutamine + D-Fructose 6-phosphate <=> L-Glutamate + D-Glucosamine 6-phosphate (R00768, EC 2.6.1.16). Catalysed by glutamine---fructose-6-phosphate transaminase (isomerizing): TE10_02300.
L-Glutamine => 5-Phosphoribosylamine. 5-Phosphoribosylamine + Diphosphate + L-Glutamate <=> L-Glutamine + 5-Phospho-alpha-D-ribose 1-diphosphate + H2O (R01072, EC 2.4.2.14). Catalysed by amidophosphoribosyltransferase: TE10_20425.
(S)-1-Pyrroline-5-carboxylate <=> L-Glutamate. (S)-1-Pyrroline-5-carboxylate + NAD+ + 2 H2O <=> L-Glutamate + NADH + H+ (R00707, EC 1.2.1.88). Catalysed by RHH-type transcriptional regulator, proline utilization regulon repressor / proline dehydrogenase / delta 1-pyrroline-5-carboxylate dehydrogenase: putA (TE10_11110).
(S)-1-Pyrroline-5-carboxylate <=> L-Glutamate. (S)-1-Pyrroline-5-carboxylate + NADP+ + 2 H2O <=> L-Glutamate + NADPH + H+ (R00708, EC 1.2.1.88). Catalysed by RHH-type transcriptional regulator, proline utilization regulon repressor / proline dehydrogenase / delta 1-pyrroline-5-carboxylate dehydrogenase: putA.
L-Alanine <=> Pyruvate. L-Alanine + 2-Oxoglutarate <=> Pyruvate + L-Glutamate (R00258, EC 2.6.1.2). Catalysed by alanine-synthesizing transaminase: TE10_20270.
2-Oxosuccinamate => Oxaloacetate. 2-Oxosuccinamate + H2O <=> Oxaloacetate + Ammonia (R00348, EC 3.5.1.3). Catalysed by omega-amidase: TE10_06910.
L-Aspartate <=> Oxaloacetate. L-Aspartate + 2-Oxoglutarate <=> Oxaloacetate + L-Glutamate (R00355, EC 2.6.1.1). Catalysed by aspartate aminotransferase: TE10_10505.
L-Aspartate => Oxaloacetate. L-Aspartate + H2O + Oxygen <=> Oxaloacetate + Ammonia + Hydrogen peroxide (R00357, EC 1.4.3.16). Catalysed by L-aspartate oxidase: TE10_21355.
L-Aspartate => L-Asparagine. ATP + L-Aspartate + Ammonia <=> AMP + Diphosphate + L-Asparagine (R00483, EC 6.3.1.1). Catalysed by aspartate--ammonia ligase: TE10_02380.
L-Asparagine => L-Aspartate. L-Asparagine + H2O <=> L-Aspartate + Ammonia (R00485, EC 3.5.1.1). Catalysed by L-asparaginase: TE10_11715, ansA (TE10_12145); L-asparaginase / beta-aspartyl-peptidase: TE10_10025.
L-Aspartate => Fumarate. L-Aspartate <=> Fumarate + Ammonia (R00490, EC 4.3.1.1). Catalysed by aspartate ammonia-lyase: aspA (TE10_04230).
L-Aspartate <=> L-Asparagine. ATP + L-Aspartate + L-Glutamine + H2O <=> AMP + Diphosphate + L-Asparagine + L-Glutamate (R00578, EC 6.3.5.4). Catalysed by asparagine synthase (glutamine-hydrolysing): asnB (TE10_09280).
L-Aspartate => N6-(1,2-Dicarboxyethyl)-AMP. GTP + IMP + L-Aspartate <=> GDP + Orthophosphate + N6-(1,2-Dicarboxyethyl)-AMP (R01135, EC 6.3.4.4). Catalysed by adenylosuccinate synthase: TE10_04405.
N6-(1,2-Dicarboxyethyl)-AMP => Fumarate. N6-(1,2-Dicarboxyethyl)-AMP <=> Fumarate + AMP (R01083, EC 4.3.2.2). Catalysed by adenylosuccinate lyase: TE10_11585.
L-Aspartate => N-Carbamoyl-L-aspartate. Carbamoyl phosphate + L-Aspartate <=> Orthophosphate + N-Carbamoyl-L-aspartate (R01397, EC 2.1.3.2). Catalysed by aspartate carbamoyltransferase catalytic subunit: TE10_04770; aspartate carbamoyltransferase regulatory subunit: TE10_04765.
L-Aspartate => N-(L-Arginino)succinate. ATP + L-Citrulline + L-Aspartate <=> AMP + Diphosphate + N-(L-Arginino)succinate (R01954, EC 6.3.4.5). Catalysed by argininosuccinate synthase: TE10_24860.
N-(L-Arginino)succinate => Fumarate. N-(L-Arginino)succinate <=> Fumarate + L-Arginine (R01086, EC 4.3.2.1). Catalysed by argininosuccinate lyase: TE10_02875.

Compounds on the reference map, across all species:
Ammonia; Pyruvate; L-Glutamate; 2-Oxoglutarate; Oxaloacetate; L-Alanine; Succinate; L-Aspartate; L-Glutamine; Fumarate; L-Asparagine; Citrate; Carbamoyl phosphate; Succinate semialdehyde; 4-Aminobutanoate; D-Glucosamine 6-phosphate; D-Aspartate; N-Carbamoyl-L-aspartate; 2-Oxoglutaramate; N-Acetyl-L-aspartate; 2-Oxosuccinamate; 5-Phosphoribosylamine; N-(L-Arginino)succinate; N6-(1,2-Dicarboxyethyl)-AMP; (S)-1-Pyrroline-5-carboxylate; N-Acetylaspartylglutamate; beta-Citryl-L-glutamate; N-Acetylaspartylglutamylglutamate

Related pathways:
Glycolysis / Gluconeogenesis; Citrate cycle (TCA cycle); Arginine biosynthesis; Purine metabolism; Pyrimidine metabolism; Glycine, serine and threonine metabolism; Monobactam biosynthesis; Lysine biosynthesis; Arginine and proline metabolism; Histidine metabolism; beta-Alanine metabolism; Cyanoamino acid metabolism; D-Amino acid metabolism; Glutathione metabolism; Amino sugar and nucleotide sugar metabolism; Pyruvate metabolism; Glyoxylate and dicarboxylate metabolism; Butanoate metabolism; C5-Branched dibasic acid metabolism; Nicotinate and nicotinamide metabolism; Pantothenate and CoA biosynthesis; Porphyrin metabolism; Nitrogen metabolism
